Phytohormone action > brassinosteroid > perception and signal transduction > receptor complex
Allium sativum, MapMan bin assignment (PLAZA 5.0)

Identifier: 11.3.2.1
Parent bin: Phytohormone action > brassinosteroid > perception and signal transduction
Child terms with annotated genes: Phytohormone action > brassinosteroid > perception and signal transduction > receptor complex > receptor protein kinase (BRI/BRL) (5); Phytohormone action > brassinosteroid > perception and signal transduction > receptor complex > co-receptor protein kinase (BAK/SERK) (4); Phytohormone action > brassinosteroid > perception and signal transduction > receptor complex > receptor kinase inhibitor (BKI) (3); Phytohormone action > brassinosteroid > perception and signal transduction > receptor complex > signalling protein kinase (BSK) (4)

Phytohormone action > brassinosteroid > perception and signal transduction > receptor complex > receptor protein kinase (BRI/BRL) (5):
- Asa0G00093
- Asa3G02479
- Asa4G01781
- Asa1G00720
- Asa2G07054

Phytohormone action > brassinosteroid > perception and signal transduction > receptor complex > co-receptor protein kinase (BAK/SERK) (4):
Asa1G03091, Asa8G00421, Asa1G03274, Asa2G04766

Phytohormone action > brassinosteroid > perception and signal transduction > receptor complex > receptor kinase inhibitor (BKI) (3):
- Asa4G00614
- Asa4G00615
- Asa4G00368

Phytohormone action > brassinosteroid > perception and signal transduction > receptor complex > signalling protein kinase (BSK) (4):
Asa2G05409, Asa3G04519, Asa5G04307, Asa5G05911
